L-threonine biosynthesis in Actinopolymorpha rutila

Class: Amino-acid biosynthesis. Proteins placed by automatic annotation (unreviewed entries).

Sub-pathway: L-threonine from L-aspartate
Step 1 of 5: aspartate kinase (EC 2.7.2.4). Genes: F4554_005681 (A0A852ZLD6)
  L-aspartate + ATP = 4-phospho-L-aspartate + ADP [RHEA:23776]
Step 2 of 5: aspartate-semialdehyde dehydrogenase (EC 1.2.1.11). Genes: asd (F4554_001114, A0A852ZJG0)
  L-aspartate 4-semialdehyde + phosphate + NADP(+) = 4-phospho-L-aspartate + NADPH + H(+) [RHEA:24284]
Step 3 of 5: homoserine dehydrogenase (EC 1.1.1.3). Genes: F4554_001691 (A0A852Z9N6)
  L-homoserine + NAD(+) = L-aspartate 4-semialdehyde + NADH + H(+) [RHEA:15757]
  L-homoserine + NADP(+) = L-aspartate 4-semialdehyde + NADPH + H(+) [RHEA:15761]
Step 4 of 5: homoserine kinase (EC 2.7.1.39). Genes: thrB (F4554_001693, A0A852ZA15)
  L-homoserine + ATP = O-phospho-L-homoserine + ADP + H(+) [RHEA:13985]
Step 5 of 5: threonine synthase (EC 4.2.3.1). Genes: F4554_001692 (A0A852Z7Y2)
  O-phospho-L-homoserine + H2O = L-threonine + phosphate [RHEA:10840]
